Organism: Saitoella complicata NRRL Y-17804. Proteins placed by automatic annotation (unreviewed entries).

Sub-pathway: 4-methyl-5-(2-phosphoethyl)-thiazole from 5-(2-hydroxyethyl)-4-methylthiazole
Step 1 of 1: hydroxyethylthiazole kinase (EC 2.7.1.50). Genes: G7K_0737-t1 (A0A0E9N9E6)
  5-(2-hydroxyethyl)-4-methylthiazole + ATP = 4-methyl-5-(2-phosphooxyethyl)-thiazole + ADP + H(+) [RHEA:24212]

Sub-pathway: thiamine diphosphate from thiamine
Step 1 of 1: thiamine diphosphokinase (EC 2.7.6.2). Genes: G7K_1331-t1 (A0A0E9NCH8)
  thiamine + ATP = thiamine diphosphate + AMP + H(+) [RHEA:11576]

Sub-pathway: thiamine phosphate from 4-amino-2-methyl-5-diphosphomethylpyrimidine and 4-methyl-5-(2-phosphoethyl)-thiazole
Step 1 of 1: thiamine phosphate synthase (EC 2.5.1.3); hydroxyethylthiazole kinase (EC 2.7.1.50). Genes: G7K_3693-t1 (A0A0E9NI72)
  4-methyl-5-(2-phosphooxyethyl)-thiazole + 4-amino-2-methyl-5-(diphosphooxymethyl)pyrimidine + H(+) = thiamine phosphate + diphosphate [RHEA:22328]
  2-(2-carboxy-4-methylthiazol-5-yl)ethyl phosphate + 4-amino-2-methyl-5-(diphosphooxymethyl)pyrimidine + 2 H(+) = thiamine phosphate + CO2 + diphosphate [RHEA:47848]
  2-[(2R,5Z)-2-carboxy-4-methylthiazol-5(2H)-ylidene]ethyl phosphate + 4-amino-2-methyl-5-(diphosphooxymethyl)pyrimidine + 2 H(+) = thiamine phosphate + CO2 + diphosphate [RHEA:47844]
  5-(2-hydroxyethyl)-4-methylthiazole + ATP = 4-methyl-5-(2-phosphooxyethyl)-thiazole + ADP + H(+) [RHEA:24212]

Not placed at a step:
Member. Genes: G7K_1939-t1 (A0A0E9NEA2)
  N(6)-(pyridoxal phosphate)-L-lysyl-[4-amino-5-hydroxymethyl-2-methylpyrimidine phosphate synthase] + L-histidyl-[4-amino-5-hydroxymethyl-2-methylpyrimidine phosphate synthase] + 2 Fe(3+) + 4 H2O = L-lysyl-[4-amino-5-hydroxymethyl-2-methylpyrimidine phosphate synthase] + (2S)-2-amino-5-hydroxy-4-oxopentanoyl-[4-amino-5-hydroxymethyl-2-methylpyrimidine phosphate synthase] + 4-amino-2-methyl-5-(phosphooxymethyl)pyrimidine + 3-oxopropanoate + 2 Fe(2+) + 2 H(+) [RHEA:65756]

Pathway: thiamine diphosphate biosynthesis (cofactor biosynthesis) in Saitoella complicata NRRL Y-17804.
